A KEGG organism pathway
Organism: Dickeya chrysanthemi (Prokaryotes > Bacteria > Enterobacteria > Dickeya)
Genes are placed on KEGG's reference pathway by orthology. The organism may not use every step.
Only part of this genome's gene assignments is listed here.

## Reactions
- D-Glucose 1-phosphate => dTDP-glucose. dTTP + D-Glucose 1-phosphate <=> Diphosphate + dTDP-glucose (R02328, EC 2.7.7.24). Catalysed by glucose-1-phosphate thymidylyltransferase: Dd1591_2858.
- dTDP-glucose => dTDP-4-oxo-6-deoxy-D-glucose. dTDP-glucose <=> dTDP-4-oxo-6-deoxy-D-glucose + H2O (R06513, EC 4.2.1.46). Catalysed by dTDP-glucose 4,6-dehydratase: Dd1591_2859.

Name of this pathway: Acarbose and validamycin biosynthesis - Dickeya chrysanthemi
KEGG pathway dze00525
Class: Metabolism > Biosynthesis of other secondary metabolites
